Glycine, serine and threonine metabolism - Vagococcus penaei
KEGG pathway vpi00260
Organism: Vagococcus penaei (Prokaryotes > Bacteria > Bacilli > Vagococcus)
Projected from a reference pathway through KEGG orthologs, so not all of it need apply to this organism.
Class: Metabolism > Amino acid metabolism

Serine is derived from 3-phospho-D-glycerate, an intermediate of glycolysis, and glycine is derived from serine. Threonine is an essential amino acid, which animals cannot synthesize. In bacteria and plants, threonine is derived from aspartate.

Threonine biosynthesis, aspartate => homoserine => threonine (module M00018, complete in this genome)
(1) L-Aspartate => 4-Phospho-L-aspartate. ATP + L-Aspartate <=> ADP + 4-Phospho-L-aspartate (R00480, EC 2.7.2.4). Catalysed by aspartate kinase: BW732_09150.
(2) 4-Phospho-L-aspartate => L-Aspartate 4-semialdehyde. L-Aspartate 4-semialdehyde + Orthophosphate + NADP+ <=> 4-Phospho-L-aspartate + NADPH + H+ (R02291, EC 1.2.1.11). Catalysed by aspartate-semialdehyde dehydrogenase: BW732_04165.
(3) L-Aspartate 4-semialdehyde <=> L-Homoserine. L-Homoserine + NAD+ <=> L-Aspartate 4-semialdehyde + NADH + H+ (R01773, EC 1.1.1.3). Catalysed by homoserine dehydrogenase: BW732_01215. Alternatively: L-Homoserine + NADP+ <=> L-Aspartate 4-semialdehyde + NADPH + H+ (R01775, EC 1.1.1.3). Catalysed by homoserine dehydrogenase: BW732_01215.
(4) L-Homoserine => O-Phospho-L-homoserine. ATP + L-Homoserine <=> ADP + O-Phospho-L-homoserine (R01771, EC 2.7.1.39). Catalysed by homoserine kinase: BW732_01210.
(5) O-Phospho-L-homoserine => L-Threonine. O-Phospho-L-homoserine + H2O <=> L-Threonine + Orthophosphate (R01466, EC 4.2.3.1). Catalysed by threonine synthase: BW732_09130.

Further reactions
- Glycine <=> L-Serine. 5,10-Methylenetetrahydrofolate + Glycine + H2O <=> Tetrahydrofolate + L-Serine (R00945, EC 2.1.2.1). Catalysed by glycine hydroxymethyltransferase: glyA (BW732_09595).
- L-Serine => Pyruvate. L-Serine <=> Pyruvate + Ammonia (R00220, EC 4.3.1.17). Catalysed by L-serine dehydratase: BW732_08075, BW732_08080.
- Dihydrolipoylprotein => Lipoylprotein. Dihydrolipoylprotein + NAD+ <=> Lipoylprotein + NADH + H+ (R03815, EC 1.8.1.4). Catalysed by dihydrolipoyl dehydrogenase: BW732_01650, BW732_10980, BW732_03270.
- D-Glycerate => 2-Phospho-D-glycerate. D-Glycerate + ATP <=> 2-Phospho-D-glycerate + ADP (R08572, EC 2.7.1.165). Catalysed by glycerate 2-kinase: BW732_07220.
- 2-Phospho-D-glycerate <=> 3-Phospho-D-glycerate (R01518, EC 5.4.2.11, 5.4.2.12). Catalysed by 2,3-bisphosphoglycerate-dependent phosphoglycerate mutase: gpmA (BW732_06180); 2,3-bisphosphoglycerate-independent phosphoglycerate mutase: BW732_03210.

Other genes on the map
- BW732_09845: hypothetical protein [K02437]

Modules complete in this genome
- Threonine biosynthesis, aspartate => homoserine => threonine (M00018)
